DTDP-L-rhamnose biosynthesis in Flavobacterium cheongpyeongense

Class: Carbohydrate biosynthesis. Proteins placed by automatic annotation (unreviewed entries).

Member: dTDP-4-dehydrorhamnose 3,5-epimerase (EC 5.1.3.13). Genes: rfbC (DMB65_05385, A0A2V4BSG5)
  dTDP-4-dehydro-6-deoxy-alpha-D-glucose = dTDP-4-dehydro-beta-L-rhamnose [RHEA:16969]
Member: dTDP-4-dehydrorhamnose reductase (EC 1.1.1.133). Genes: rfbD (DMB65_05390, A0A2V4BWB7)
  dTDP-beta-L-rhamnose + NADP(+) = dTDP-4-dehydro-beta-L-rhamnose + NADPH + H(+) [RHEA:21796]
